Organism: Flavobacterium rhamnosiphilum. Proteins placed by automatic annotation (unreviewed entries).

Member: glycine hydroxymethyltransferase (EC 2.1.2.1). Genes: glyA (E0I26_10980, A0A4R5F6J6)
  (6R)-5,10-methylene-5,6,7,8-tetrahydrofolate + glycine + H2O = (6S)-5,6,7,8-tetrahydrofolate + L-serine [RHEA:15481]
Member: methylenetetrahydrofolate reductase (NADH) (EC 1.5.1.54); methylenetetrahydrofolate reductase [NAD(P)H] (EC 1.5.1.20). Genes: metF (E0I26_05215, A0A4R5F9L3)
  (6S)-5-methyl-5,6,7,8-tetrahydrofolate + NAD(+) = (6R)-5,10-methylene-5,6,7,8-tetrahydrofolate + NADH + H(+) [RHEA:19821]
Member: methylenetetrahydrofolate dehydrogenase (NADP(+)) (EC 1.5.1.5); methenyltetrahydrofolate cyclohydrolase (EC 3.5.4.9). Genes: folD (E0I26_04545, A0A4R5FAZ7)
  (6R)-5,10-methylene-5,6,7,8-tetrahydrofolate + NADP(+) = (6R)-5,10-methenyltetrahydrofolate + NADPH [RHEA:22812]
  (6R)-5,10-methenyltetrahydrofolate + H2O = (6R)-10-formyltetrahydrofolate + H(+) [RHEA:23700]

Pathway: tetrahydrofolate interconversion (one-carbon metabolism) in Flavobacterium rhamnosiphilum.
